Organism: Lentinus brumalis. Proteins placed by automatic annotation (unreviewed entries).

Other members. Genes: OH76DRAFT_1437365 (A0A371DDC3), OH76DRAFT_1437352 (A0A371DDG4)

Pathway: N-glycan degradation (glycan metabolism) in Lentinus brumalis.
